A KEGG organism pathway
Organism: Lachnoanaerobaculum umeaense (Prokaryotes > Bacteria > Clostridia > Lachnoanaerobaculum)
Projected from a reference pathway through KEGG orthologs, so not all of it need apply to this organism.

## Genes
* D4A81_08400: NAD(+) diphosphatase [K03426; EC 3.6.1.22]
* D4A81_08270: NADP-dependent isocitrate dehydrogenase [K00031; EC 1.1.1.42]
* D4A81_08245: superoxide dismutase [K04564; EC 1.15.1.1]

This pathway is Peroxisome - Lachnoanaerobaculum umeaense.
KEGG pathway lua04146
Class: Cellular Processes > Transport and catabolism

Peroxisomes are essential organelles that play a key role in redox signalling and lipid homeostasis. They contribute to many crucial metabolic processes such as fatty acid oxidation, biosynthesis of ether lipids and free radical detoxification. The biogenesis of peroxisomes starts with the early peroxins PEX3, PEX16 and PEX19 and proceeds via several steps. The import of membrane proteins into peroxisomes needs PEX19 for recognition, targeting and insertion via docking at PEX3. Matrix proteins in the cytosol are recognized by peroxisomal targeting signals (PTS) and transported to the docking complex at the peroxisomal membrane. Peroxisomes' deficiencies lead to severe and often fatal inherited peroxisomal disorders (PD). PDs are usually classified in two groups. The first group is disorders of peroxisome biogenesis which include Zellweger syndrome, and the second group is single peroxisomal enzyme deficiencies.
